CMP-3-deoxy-D-manno-octulosonate biosynthesis in Candidatus Avelusimicrobium gallicola

Class: Nucleotide-sugar biosynthesis. Proteins placed by automatic annotation (unreviewed entries).

Sub-pathway: CMP-3-deoxy-D-manno-octulosonate from 3-deoxy-D-manno-octulosonate and CTP
Step 1 of 1: 3-deoxy-manno-octulosonate cytidylyltransferase (EC 2.7.7.38). Genes: kdsB (B5F75_03530, A0A1Y4DCT6)
  3-deoxy-alpha-D-manno-oct-2-ulosonate + CTP = CMP-3-deoxy-beta-D-manno-octulosonate + diphosphate [RHEA:23448]
